Lyases: other lyases (EC 4.99) in the metabolic network seed_Seed196627_4 of Corynebacterium glutamicum (strain ATCC 13032 / DSM 20300 / JCM 1318 / BCRC 11384 / CCUG 27702 / LMG 3730 / NBRC 12168 / NCIMB 10025 / NRRL B-2784 / 534)

- sirohydrochlorin cobalt-lyase (rxn04045): Cobalt-sirohydrochlorin <=> 6 H(+) + sirohydrochlorin + Co(2+) [cytoplasm]. Genes: peg.1895. EC 4.99.1.3
- protoheme ferro-lyase (protoporphyrin-forming) (rxn00224): Protoporphyrin + Fe(2+) <=> heme b + 2 H(+) [cytoplasm]. Genes: peg.1936. EC 4.99.1.1
